# External stimuli response > light > UV-A/blue light > cryptochrome-mediated photoperception > cryptochrome-signalling inhibitor (BIC)

Organism: Vanilla planifolia
Source: MapMan bin assignment (PLAZA 5.0)

Genes assigned to this bin (1):
- HPP92_006353

Identifier: 26.1.2.1.3
Parent bin: External stimuli response > light > UV-A/blue light > cryptochrome-mediated photoperception
